Prephenate biosynthesis in Colwellia demingiae

Class: Metabolic intermediate biosynthesis. Proteins placed by automatic annotation (unreviewed entries).

Sub-pathway: prephenate from chorismate
Step 1 of 1: chorismate mutase (EC 5.4.99.5); prephenate dehydratase (EC 4.2.1.51). Genes: pheA (ESZ36_07335, A0A5C6QLL1)
  chorismate = prephenate [RHEA:13897]
  prephenate + H(+) = 3-phenylpyruvate + CO2 + H2O [RHEA:21648]

Not placed at a step:
Other members. Genes: tyrA (ESZ36_21235, A0A5C6Q516)
